Organism: Solanum tuberosum
Source: MapMan bin assignment (PLAZA 5.0)

Subunit 2 (1):
PGSC0003DMG400030880

MapMan bin: RNA biosynthesis > DNA-dependent RNA polymerase (Pol) complexes > Pol IV catalytic components
Identifier: 15.1.4
Parent bin: RNA biosynthesis > DNA-dependent RNA polymerase (Pol) complexes
Child terms with annotated genes: RNA biosynthesis > DNA-dependent RNA polymerase (Pol) complexes > Pol IV catalytic components > subunit 2 (1)
